One subsystem of EMBL GEMs Oceanisphaera profunda SM1222, a genome-scale metabolic model of Oceanisphaera profunda SM1222: 7 reactions and 8 genes.
The model file names no subsystems; reactions are grouped by the subsystem or pathway that their identifiers have in BiGG, VMH, KEGG or MetaCyc, so a group may be only a fragment of its pathway.

1. Isocitrate lyase, EC 4.1.3.1
   Isocitrate => Glyoxylate + Succinate  (cytosol)
   Genes: WP_087034964.1

2. Malate synthase, EC 2.3.3.9
   Acetyl-CoA + Glyoxylate + H2O => CoA + H+ + L-Malate  (cytosol)
   Genes: WP_087034768.1

3. Malic enzyme (NAD), EC 1.1.1.39
   L-Malate + NAD+ => CO2 + NADH + Pyruvate  (cytosol)
   Genes: WP_087035598.1 or WP_087038273.1

4. Inorganic diphosphatase, EC 3.6.1.1
   H2O + Diphosphate => H+ + 2 Phosphate  (cytosol)
   Genes: WP_087035079.1 or WP_087035406.1

5. Inorganic triphosphatase, EC 3.6.1.25
   H2O + Inorganic triphosphate => H+ + Phosphate + Diphosphate  (cytosol)
   Genes: WP_087035079.1

6. Phosphoenolpyruvate carboxylase, EC 4.1.1.31
   CO2 + H2O + Phosphoenolpyruvate => H+ + Oxaloacetate + Phosphate  (cytosol)
   Genes: WP_087036431.1

7. Phosphoenolpyruvate carboxykinase, EC 4.1.1.49
   ATP + Oxaloacetate => ADP + CO2 + Phosphoenolpyruvate  (cytosol)
   Genes: WP_087036383.1

Genes: WP_087034964.1, WP_087034768.1, WP_087035598.1, WP_087038273.1, WP_087035079.1, WP_087035406.1, WP_087036431.1, WP_087036383.1

Subsystem: Anaplerotic Reactions